Protein biosynthesis > ribosome biogenesis > large ribosomal subunit (LSU) > LSU processome > pre-60S ribosomal subunit nuclear assembly > PES-BOP1-WDR12 (PeBoW) complex > component WDR12
Solanum tuberosum, MapMan bin assignment (PLAZA 5.0)

Identifier: 17.1.2.2.1.10.3
Parent bin: Protein biosynthesis > ribosome biogenesis > large ribosomal subunit (LSU) > LSU processome > pre-60S ribosomal subunit nuclear assembly > PES-BOP1-WDR12 (PeBoW) complex

Genes assigned to this bin (2):
- LOC102580335 (ribosome biogenesis protein WDR12 homolog)
- LOC102587196 (ribosome biogenesis protein WDR12 homolog)
